# Vesicle trafficking > post-Golgi trafficking > clathrin coated vesicle (CCV) machinery > AP-1 trans-Golgi network cargo adaptor complex > large subunit gamma (AP1G)

Organism: Erigeron canadensis
Source: MapMan bin assignment (PLAZA 5.0)

Genes assigned to this bin (2):
- ECA246G2227
- ECA234G1358

Identifier: 22.3.1.2.1
Parent bin: Vesicle trafficking > post-Golgi trafficking > clathrin coated vesicle (CCV) machinery > AP-1 trans-Golgi network cargo adaptor complex
